One subsystem of AGORA2 Corynebacterium ulcerans BR AD22, a genome-scale metabolic model of Corynebacterium ulcerans BR AD22, version 2.01: 4 reactions and 9 genes.

1. NADH:asparagusate oxidoreductase
   Asparagusate + H+ + NADH <=> 3-Mercapto-2-mercaptomethylpropanoate + NAD+  (cytosol)
   Genes: WP_013911764.1

2. NADPH protein-disulfide oxidoreductase
   NADP+ + Protein dithiol <=> H+ + NADPH + Protein disulfide  (cytosol)
   Genes: CULC22_RS03650 or CULC22_RS11830 or CULC22_RS07745 or CULC22_RS04165

3. triphosphoribosyl-dephospho-CoA synthase
   ATP + Dephospho-CoA + H+ <=> Adenine + 2-(5-triphosphoribosyl)-3-dephospho-CoA  (cytosol)
   Genes: WP_014836047.1 or CULC22_RS02630 or CULC22_RS06305

4. Peptide-methionine thioredoxin-disulfide S-oxidoreductase
   H2O + Peptide-L-methionine + Oxidized thioredoxin <=> Peptide-L-methionine (R)-S-oxide + Reduced thioredoxin  (cytosol)
   Genes: CULC22_RS06630

Subsystem: Others